L-methionine biosynthesis via de novo pathway in Limnohabitans planktonicus II-D5

Class: Amino-acid biosynthesis. Proteins placed by automatic annotation (unreviewed entries).

Sub-pathway: L-homoserine from L-aspartate
Step 1 of 3: aspartate kinase (EC 2.7.2.4). Genes: H663_016770 (A0A2T7UA37)
  L-aspartate + ATP = 4-phospho-L-aspartate + ADP [RHEA:23776]
Step 2 of 3: aspartate-semialdehyde dehydrogenase (EC 1.2.1.11). Genes: asd (H663_016080, A0A2T7UA77)
  L-aspartate 4-semialdehyde + phosphate + NADP(+) = 4-phospho-L-aspartate + NADPH + H(+) [RHEA:24284]

Sub-pathway: O-succinyl-L-homoserine from L-homoserine
Step 1 of 1: homoserine O-succinyltransferase (EC 2.3.1.46). Genes: metXS (H663_018995, A0A2T7U8S3)
  L-homoserine + succinyl-CoA = O-succinyl-L-homoserine + CoA [RHEA:22008]

Sub-pathway: L-homocysteine from O-succinyl-L-homoserine
Step 1 of 1. Genes: metZ (H663_001305, A0A2T7UJ34)
  O-succinyl-L-homoserine + hydrogen sulfide = L-homocysteine + succinate [RHEA:27826]

Sub-pathway: L-methionine from L-homocysteine (MetH route)
Step 1 of 1: methionine synthase (EC 2.1.1.13). Genes: H663_013220 (A0A2T7UC26)
  (6S)-5-methyl-5,6,7,8-tetrahydrofolate + L-homocysteine = (6S)-5,6,7,8-tetrahydrofolate + L-methionine [RHEA:11172]

Not placed at a step:
Other members. Genes: H663_003345 (A0A2T7UH44)
